Pathway: Glyoxylate and dicarboxylate metabolism - Candidatus Pantoea carbekii US
KEGG pathway pck00630
Organism: Candidatus Pantoea carbekii US (Prokaryotes > Bacteria > Enterobacteria > Pantoea)
Derived from the reference map by orthology, which does not show that the pathway is active here.
Class: Metabolism > Carbohydrate metabolism

Glyoxylate cycle (module M00012, partly present)
Step 1: Acetyl-CoA + Oxaloacetate <=> Citrate. Citrate + CoA <=> Acetyl-CoA + H2O + Oxaloacetate (R00351, EC 2.3.3.1). Catalysed by citrate synthase: BMSBPS_0389.
Step 2: Citrate <=> cis-Aconitate. Citrate <=> cis-Aconitate + H2O (R01325, EC 4.2.1.3). Catalysed by aconitate hydratase: BMSBPS_0257.
Step 3: cis-Aconitate <=> Isocitrate. Isocitrate <=> cis-Aconitate + H2O (R01900, EC 4.2.1.3). Catalysed by aconitate hydratase: BMSBPS_0257.
Step 4: Isocitrate => Glyoxylate. Reaction R00479. No gene is listed for this step.
Step 5: Acetyl-CoA + Glyoxylate => (S)-Malate. Reaction R00472 or R00473 then R10612. No gene is listed for this step.
Step 6: (S)-Malate <=> Oxaloacetate. (S)-Malate + NAD+ <=> Oxaloacetate + NADH + H+ (R00342, EC 1.1.1.37). Catalysed by malate dehydrogenase: BMSBPS_0741.

Further reactions
* Glycine => L-Serine. 5,10-Methylenetetrahydrofolate + Glycine + H2O <=> Tetrahydrofolate + L-Serine (R00945, EC 2.1.2.1). Catalysed by glycine hydroxymethyltransferase: BMSBPS_0037.
* Glycine => Ammonia. Glycine + Tetrahydrofolate + NAD+ <=> 5,10-Methylenetetrahydrofolate + Ammonia + CO2 + NADH + H+ (R01221, EC 1.4.1.27). Catalysed by dihydrolipoyl dehydrogenase: BMSBPS_0088.
* Oxalate => Formate. Oxalate <=> Formate + CO2 (R00522, EC 4.1.1.2). Catalysed by oxalate decarboxylase: oxdC (BMSBPS_p0020).
* L-Glutamate => L-Glutamine. ATP + L-Glutamate + Ammonia <=> ADP + Orthophosphate + L-Glutamine (R00253, EC 6.3.1.2). Catalysed by glutamine synthetase: BMSBPS_0541.
